Hydrogen sulfide biosynthesis in Botrimarina hoheduenensis

Class: Sulfur metabolism. Proteins placed by automatic annotation (unreviewed entries).

Sub-pathway: sulfite from sulfate
Step 1 of 3: sulfate adenylyltransferase (EC 2.7.7.4); adenylyl-sulfate kinase (EC 2.7.1.25). Genes: cysNC (Pla111_09900, A0A5C5WA60)
  sulfate + ATP + H(+) = adenosine 5'-phosphosulfate + diphosphate [RHEA:18133]
  adenosine 5'-phosphosulfate + ATP = 3'-phosphoadenylyl sulfate + ADP + H(+) [RHEA:24152]
Step 2 of 3: adenylyl-sulfate kinase (EC 2.7.1.25). Genes: cysC (Pla111_27680, A0A5C5VWZ8)
  adenosine 5'-phosphosulfate + ATP = 3'-phosphoadenylyl sulfate + ADP + H(+) [RHEA:24152]
